# Protein homeostasis > autophagy > phagophore expansion > ATG12-ATG5-ATG16 conjugation system > ATG12-conjugation E2 protein (ATG10)

Organism: Solanum lycopersicum
Source: MapMan bin assignment (MapMan store resource 539)

Genes assigned to this bin (1):
- LOC101262344 (ubiquitin-like-conjugating enzyme ATG10)

Identifier: 19.3.3.3.4
Parent bin: Protein homeostasis > autophagy > phagophore expansion > ATG12-ATG5-ATG16 conjugation system
